PHAs Metabolism in Agrococcus carbonis DSM 22965
Subsystem of EMBL GEMs Agrococcus carbonis DSM 22965, a genome-scale metabolic model of Agrococcus carbonis DSM 22965. It holds 8 reactions and 1 gene.
The model file names no subsystems; reactions are grouped by the subsystem or pathway that their identifiers have in BiGG, VMH, KEGG or MetaCyc, so a group may be only a fragment of its pathway.

- (R)-3-Hydroxydodecanoyl-[acyl-carrier protein] + Coenzyme A <=> Acyl carrier protein + (R)-3-Hydroxydodecanoyl-CoA in the cytosol. 3 Hydroxyacyl ACPCoA Transacylase, no gene assigned.
- (R)-3-Hydroxytetradecanoyl-[acyl-carrier protein] + Coenzyme A <=> Acyl carrier protein + (R)-3-hydroxytetradecanoyl-coa in the cytosol. 3 Hydroxyacyl ACPCoA Transacylase, no gene assigned.
- (R)-3-Hydroxyhexanoyl-[acyl-carrier protein] + Coenzyme A <=> Acyl carrier protein + (R)-Hydroxyhexanoyl-CoA in the cytosol. 3 Hydroxyacyl ACPCoA Transacylase, no gene assigned.
- (R)-3-Hydroxyoctanoyl-[acyl-carrier protein] + Coenzyme A <=> Acyl carrier protein + (R)-Hydroxyoctanoyl-CoA in the cytosol. 3 Hydroxyacyl ACPCoA Transacylase, no gene assigned.
- 3-Oxooctanoyl-CoA + H+ + Nicotinamide adenine dinucleotide phosphate - reduced <=> Nicotinamide adenine dinucleotide phosphate + (R)-Hydroxyoctanoyl-CoA in the cytosol. 3R  3 Hydroxyacyl CoANADP oxidoreductase (EC 1.1.1.36), encoded by WP_092667067.1.
- 3-Oxohexanoyl-CoA + H+ + Nicotinamide adenine dinucleotide phosphate - reduced <=> Nicotinamide adenine dinucleotide phosphate + (R)-Hydroxyhexanoyl-CoA in the cytosol. 3R  3 Hydroxyacyl CoANADP oxidoreductase (EC 1.1.1.36), encoded by WP_092667067.1.
- 3-Oxotetradecanoyl-CoA + H+ + Nicotinamide adenine dinucleotide phosphate - reduced <=> Nicotinamide adenine dinucleotide phosphate + (R)-3-hydroxytetradecanoyl-coa in the cytosol. 3R  3 Hydroxyacyl CoANADP oxidoreductase (EC 1.1.1.36), encoded by WP_092667067.1.
- 3-Oxododecanoyl-CoA + H+ + Nicotinamide adenine dinucleotide phosphate - reduced <=> Nicotinamide adenine dinucleotide phosphate + (R)-3-Hydroxydodecanoyl-CoA in the cytosol. R  Hydroxyacyl CoANADP oxidoreductase, encoded by WP_092667067.1.